Pathway: Vitamin B6 metabolism - Rhodomicrobium lacus
KEGG pathway rlac00750
Organism: Rhodomicrobium lacus (Prokaryotes > Bacteria > Alphaproteobacteria > Rhodomicrobium)
Projected from a reference pathway through KEGG orthologs, so not all of it need apply to this organism.
Only part of this genome's gene assignments is listed here.
Class: Metabolism > Metabolism of cofactors and vitamins

[Pyridoxal phosphate biosynthesis, erythrose-4P => pyridoxal-P (module M00124, partly present)]
1) D-Erythrose 4-phosphate <=> 4-Phospho-D-erythronate. Reaction R01825.
2) 4-Phospho-D-erythronate <=> 2-Oxo-3-hydroxy-4-phosphobutanoate. Reaction R04210.
3) 2-Oxo-3-hydroxy-4-phosphobutanoate <=> O-Phospho-4-hydroxy-L-threonine. O-Phospho-4-hydroxy-L-threonine + 2-Oxoglutarate <=> 2-Oxo-3-hydroxy-4-phosphobutanoate + L-Glutamate (R05085, EC 2.6.1.52). Catalysed by phosphoserine aminotransferase: QMO75_11180.
4) O-Phospho-4-hydroxy-L-threonine => 2-Amino-3-oxo-4-phosphonooxybutyrate. O-Phospho-4-hydroxy-L-threonine + NAD+ <=> 2-Amino-3-oxo-4-phosphonooxybutyrate + NADH + H+ (R05681, EC 1.1.1.262). Catalysed by 4-hydroxythreonine-4-phosphate dehydrogenase: pdxA (QMO75_03880).
5) 2-Amino-3-oxo-4-phosphonooxybutyrate => 3-Amino-2-oxopropyl phosphate. 2-Amino-3-oxo-4-phosphonooxybutyrate <=> 3-Amino-2-oxopropyl phosphate + CO2 (R07406, EC 1.1.1.262). Catalysed by 4-hydroxythreonine-4-phosphate dehydrogenase: pdxA.
6) 3-Amino-2-oxopropyl phosphate => Pyridoxine phosphate. 3-Amino-2-oxopropyl phosphate + 1-Deoxy-D-xylulose 5-phosphate <=> Pyridoxine phosphate + Orthophosphate + 2 H2O (R05838, EC 2.6.99.2). Catalysed by pyridoxine 5-phosphate synthase: QMO75_13485.
7) Pyridoxine phosphate => Pyridoxal phosphate. Pyridoxine phosphate + Oxygen <=> Hydrogen peroxide + Pyridoxal phosphate (R00278, EC 1.4.3.5). Catalysed by pyridoxamine 5'-phosphate oxidase: pdxH (QMO75_08285).

[Further reactions]
- O-Phospho-4-hydroxy-L-threonine => 4-Hydroxy-L-threonine. O-Phospho-4-hydroxy-L-threonine + H2O <=> 4-Hydroxy-L-threonine + Orthophosphate (R05086, EC 4.2.3.1). Catalysed by threonine synthase: thrC (QMO75_02670).
- Pyridoxine <=> Pyridoxal. Pyridoxine + NADP+ <=> Pyridoxal + NADPH + H+ (R01708, EC 1.1.1.65). Catalysed by pyridoxine 4-dehydrogenase: QMO75_09030.
- Pyridoxal => Pyridoxal phosphate. ATP + Pyridoxal <=> ADP + Pyridoxal phosphate (R00174, EC 2.7.1.35). Catalysed by pyridoxine kinase: pdxY (QMO75_11935).
- Pyridoxine <=> Pyridoxal. Pyridoxine + Oxygen <=> Pyridoxal + Hydrogen peroxide (R01711, EC 1.4.3.5). Catalysed by pyridoxamine 5'-phosphate oxidase: pdxH.
- Pyridoxine => Pyridoxine phosphate. ATP + Pyridoxine <=> ADP + Pyridoxine phosphate (R01909, EC 2.7.1.35). Catalysed by pyridoxine kinase: pdxY.
- Pyridoxamine phosphate => Pyridoxal phosphate. Pyridoxamine phosphate + H2O + Oxygen <=> Pyridoxal phosphate + Ammonia + Hydrogen peroxide (R00277, EC 1.4.3.5). Catalysed by pyridoxamine 5'-phosphate oxidase: pdxH.
- Pyridoxamine <=> Pyridoxal. Pyridoxamine + H2O + Oxygen <=> Pyridoxal + Ammonia + Hydrogen peroxide (R01710, EC 1.4.3.5). Catalysed by pyridoxamine 5'-phosphate oxidase: pdxH.
- Pyridoxamine => Pyridoxamine phosphate. ATP + Pyridoxamine <=> ADP + Pyridoxamine phosphate (R02493, EC 2.7.1.35). Catalysed by pyridoxine kinase: pdxY.
